Oropetium_20150105_08060 targets
Oropetium thomaeum, PlantRegMap

Method: promoter motif matches that lie in conserved elements or pass the FunTFBS conservation filter

Targets with a functional binding site (FunTFBS) (15):
Oropetium_20150105_23271, Oropetium_20150105_18915, Oropetium_20150105_04268, Oropetium_20150105_04150, Oropetium_20150105_16263, Oropetium_20150105_01955, Oropetium_20150105_14889, Oropetium_20150105_10476, Oropetium_20150105_04269, Oropetium_20150105_04713, Oropetium_20150105_01634, Oropetium_20150105_04712, Oropetium_20150105_03411, Oropetium_20150105_23127, Oropetium_20150105_23388

Targets with a motif in a conserved element (43):
Oropetium_20150105_01081 Oropetium_20150105_01998 Oropetium_20150105_13958 Oropetium_20150105_00447 Oropetium_20150105_23030 Oropetium_20150105_26994 Oropetium_20150105_01608 Oropetium_20150105_06461 Oropetium_20150105_14647 Oropetium_20150105_03633 Oropetium_20150105_26476 Oropetium_20150105_02968 Oropetium_20150105_25013 Oropetium_20150105_22596 Oropetium_20150105_05162 Oropetium_20150105_06004 Oropetium_20150105_21772 Oropetium_20150105_26186 Oropetium_20150105_19820 Oropetium_20150105_08345 Oropetium_20150105_07245 Oropetium_20150105_22033 Oropetium_20150105_15006 Oropetium_20150105_26405 Oropetium_20150105_11144
Oropetium_20150105_09813 Oropetium_20150105_24249 Oropetium_20150105_00522 Oropetium_20150105_02728 Oropetium_20150105_21336 Oropetium_20150105_23829 Oropetium_20150105_00916 Oropetium_20150105_01999 Oropetium_20150105_08416 Oropetium_20150105_07202 Oropetium_20150105_04890 Oropetium_20150105_00810 Oropetium_20150105_26473 Oropetium_20150105_12547 Oropetium_20150105_25734 Oropetium_20150105_27443 Oropetium_20150105_15014 Oropetium_20150105_12777
